Organism: Kribbella rubisoli. Proteins placed by automatic annotation (unreviewed entries).

Member: D-alanine--D-alanine ligase (EC 6.3.2.4). Genes: ddl (EV645_6664, A0A4Q7WJ77), ddl (EV645_4787, A0A4Q7WUH0), ddl (EV645_2810, A0A4Q7XD47), ddl (EV645_7517, A0A4V2FUV4)
  2 D-alanine + ATP = D-alanyl-D-alanine + ADP + phosphate + H(+) [RHEA:11224]
Member: UDP-N-acetylmuramate dehydrogenase (EC 1.3.1.98). Genes: murB (EV645_1822, A0A4Q7XAK0)
  UDP-N-acetyl-alpha-D-muramate + NADP(+) = UDP-N-acetyl-3-O-(1-carboxyvinyl)-alpha-D-glucosamine + NADPH + H(+) [RHEA:12248]
Member: glutamate racemase (EC 5.1.1.3). Genes: murI (EV645_3566, A0A4Q7WZL0)
  L-glutamate = D-glutamate [RHEA:12813]
Member: UDP-N-acetylmuramoyl-L-alanine--D-glutamate ligase (EC 6.3.2.9). Genes: murD (EV645_5291, A0A4Q7WPD1)
  UDP-N-acetyl-alpha-D-muramoyl-L-alanine + D-glutamate + ATP = UDP-N-acetyl-alpha-D-muramoyl-L-alanyl-D-glutamate + ADP + phosphate + H(+) [RHEA:16429]
Member: UDP-N-acetylglucosamine 1-carboxyvinyltransferase (EC 2.5.1.7). Genes: murA (EV645_7270, A0A4Q7W1W8)
  phosphoenolpyruvate + UDP-N-acetyl-alpha-D-glucosamine = UDP-N-acetyl-3-O-(1-carboxyvinyl)-alpha-D-glucosamine + phosphate [RHEA:18681]
Member: UDP-N-acetylmuramate--L-alanine ligase (EC 6.3.2.8). Genes: murC (EV645_5288, A0A4Q7WP42)
  UDP-N-acetyl-alpha-D-muramate + L-alanine + ATP = UDP-N-acetyl-alpha-D-muramoyl-L-alanine + ADP + phosphate + H(+) [RHEA:23372]
Member: UDP-N-acetylmuramoyl-L-alanyl-D-glutamate--2,6-diaminopimelate ligase (EC 6.3.2.13). Genes: murE (EV645_5294, A0A4Q7WQ89)
  UDP-N-acetyl-alpha-D-muramoyl-L-alanyl-D-glutamate + meso-2,6-diaminopimelate + ATP = UDP-N-acetyl-alpha-D-muramoyl-L-alanyl-gamma-D-glutamyl-meso-2,6-diaminopimelate + ADP + phosphate + H(+) [RHEA:23676]
Member: UDP-N-acetylmuramoyl-tripeptide--D-alanyl-D-alanine ligase (EC 6.3.2.10). Genes: murF (EV645_6666, A0A4Q7WJ92), murF (EV645_5293, A0A4Q7WP56)
  D-alanyl-D-alanine + UDP-N-acetyl-alpha-D-muramoyl-L-alanyl-gamma-D-glutamyl-meso-2,6-diaminopimelate + ATP = UDP-N-acetyl-alpha-D-muramoyl-L-alanyl-gamma-D-glutamyl-meso-2,6-diaminopimeloyl-D-alanyl-D-alanine + ADP + phosphate + H(+) [RHEA:28374]
Member: phospho-N-acetylmuramoyl-pentapeptide-transferase (EC 2.7.8.13). Genes: mraY (EV645_5292, A0A4Q7WP79)
  UDP-N-acetyl-alpha-D-muramoyl-L-alanyl-gamma-D-glutamyl-meso-2,6-diaminopimeloyl-D-alanyl-D-alanine + di-trans,octa-cis-undecaprenyl phosphate = di-trans,octa-cis-undecaprenyl diphospho-N-acetyl-alpha-D-muramoyl-L-alanyl-D-glutamyl-meso-2,6-diaminopimeloyl-D-alanyl-D-alanine + UMP [RHEA:28386]
Member: undecaprenyldiphospho-muramoylpentapeptide beta-N-acetylglucosaminyltransferase (EC 2.4.1.227). Genes: murG (EV645_5289, A0A4Q7WQ64)
  di-trans,octa-cis-undecaprenyl diphospho-N-acetyl-alpha-D-muramoyl-L-alanyl-D-glutamyl-meso-2,6-diaminopimeloyl-D-alanyl-D-alanine + UDP-N-acetyl-alpha-D-glucosamine = di-trans,octa-cis-undecaprenyl diphospho-[N-acetyl-alpha-D-glucosaminyl-(1->4)]-N-acetyl-alpha-D-muramoyl-L-alanyl-D-glutamyl-meso-2,6-diaminopimeloyl-D-alanyl-D-alanine + UDP + H(+) [RHEA:31227]
Other members. Genes: EV645_7152 (A0A4Q7WME0), EV645_5411 (A0A4Q7WPP8), EV645_4995 (A0A4Q7WUT7), EV645_4997 (A0A4Q7WVV5), EV645_0394 (A0A4Q7XFK3)

Pathway: peptidoglycan biosynthesis (cell wall biogenesis) in Kribbella rubisoli.
